Lysine metabolism in Massilioclostridium coli DSM 103344
Subsystem of AGORA2 Massilioclostridium coli DSM 103344, a genome-scale metabolic model of Massilioclostridium coli DSM 103344, version 2.01. It holds 8 reactions and 7 genes.
Reactions are grouped by the subsystem they have in other AGORA2 strains.

- LL-2,6-Diaminoheptanedioate + 2-Oxoglutarate <-> L-glutamate + H2O + H+ + 2,3,4,5-Tetrahydrodipicolinate in the cytoplasm. L,L-diaminopimelate aminotransferase (EC 2.6.1.83), encoded by BQ2683_RS00455. MetaNetX MNXR33992.
- NAD+ + 2,3,4,5-Tetrahydrodipicolinate <-> 2,3-Dihydrodipicolinate + H+ + NADH in the cytoplasm. 2,3,4,5-Tetrahydrodipicolinate:NAD+ oxidoreductase, encoded by BQ2683_RS11195.
- 2,3-Dihydrodipicolinate + H+ + NADPH -> NADP+ + 2,3,4,5-Tetrahydrodipicolinate in the cytoplasm. dihydrodipicolinate reductase (NADPH) (EC 1.3.1.26), encoded by BQ2683_RS11195. MetaNetX MNXR1556.
- LL-2,6-Diaminoheptanedioate <-> meso-2,6-Diaminoheptanedioate in the cytoplasm. diaminopimelate epimerase (EC 5.1.1.7), encoded by BQ2683_RS00450. MetaNetX MNXR1432.
- meso-2,6-Diaminoheptanedioate + H+ -> CO2 + L-lysine in the cytoplasm. diaminopimelate decarboxylase (EC 4.1.1.20), encoded by BQ2683_RS10920. MetaNetX MNXR1430.
- H+ + L-lysine -> 1,5-Diaminopentane + CO2 in the cytoplasm. lysine decarboxylase (EC 4.1.1.18), encoded by BQ2683_RS05745. MetaNetX MNXR3346.
- L-Aspartate 4-semialdehyde + Pyruvate -> 2,3-Dihydrodipicolinate + 2 H2O + H+ in the cytoplasm. dihydrodipicolinate synthase (EC 4.3.3.7), encoded by BQ2683_RS11200 or BQ2683_RS11410. MetaNetX MNXR1557.
- L-2-Amino-6-oxopimelate -> H2O + H+ + 2,3,4,5-Tetrahydrodipicolinate in the cytoplasm. L-2-Amino-6-oxopimelate conversion to 2,3,4,5-Tetrahydrodipicolinate (spontaneous), no gene assigned. MetaNetX MNXR15641.